Organism: Mucilaginibacter auburnensis. Proteins placed by automatic annotation (unreviewed entries).

Sub-pathway: GDP-L-fucose from GDP-alpha-D-mannose
Step 2 of 2: GDP-L-fucose synthase (EC 1.1.1.271). Genes: fcl (CLV57_1064, A0A2H9VTB5)
  GDP-beta-L-fucose + NADP(+) = GDP-4-dehydro-alpha-D-rhamnose + NADPH + H(+) [RHEA:18885]

Pathway: GDP-L-fucose biosynthesis via de novo pathway (nucleotide-sugar biosynthesis) in Mucilaginibacter auburnensis.
